Organism: Oryza nivara
Source: PlantRegMap (part 3 of 7)
Method: promoter scan with the factor's binding motif, no further support

Genes with the motif in their promoter, continued:
ONIVA03G09140, ONIVA03G09190, ONIVA03G09210, ONIVA03G09220, ONIVA03G09230, ONIVA03G09240, ONIVA03G09250, ONIVA03G09260, ONIVA03G09270, ONIVA03G09470, ONIVA03G09510, ONIVA03G09540, ONIVA03G09630, ONIVA03G09640, ONIVA03G09710, ONIVA03G09720, ONIVA03G09730, ONIVA03G09760, ONIVA03G09770, ONIVA03G09780, ONIVA03G09790, ONIVA03G09950, ONIVA03G09960, ONIVA03G10010, ONIVA03G10070,
ONIVA03G10150, ONIVA03G10180, ONIVA03G10190, ONIVA03G10240, ONIVA03G10250, ONIVA03G10260, ONIVA03G10320, ONIVA03G10330, ONIVA03G10350, ONIVA03G10380, ONIVA03G10390, ONIVA03G10460, ONIVA03G10490, ONIVA03G10500, ONIVA03G10510, ONIVA03G10560, ONIVA03G10600, ONIVA03G10620, ONIVA03G10630, ONIVA03G10680, ONIVA03G10720, ONIVA03G10730, ONIVA03G10770, ONIVA03G10780, ONIVA03G10790,
ONIVA03G10800, ONIVA03G10870, ONIVA03G11000, ONIVA03G11050, ONIVA03G11060, ONIVA03G11070, ONIVA03G11230, ONIVA03G11260, ONIVA03G11390, ONIVA03G11430, ONIVA03G11440, ONIVA03G11480, ONIVA03G11490, ONIVA03G11510, ONIVA03G11520, ONIVA03G11530, ONIVA03G11550, ONIVA03G11560, ONIVA03G11600, ONIVA03G11610, ONIVA03G11680, ONIVA03G11710, ONIVA03G11720, ONIVA03G11730, ONIVA03G11740,
ONIVA03G11750, ONIVA03G11760, ONIVA03G11780, ONIVA03G11790, ONIVA03G11800, ONIVA03G11820, ONIVA03G11830, ONIVA03G11840, ONIVA03G11880, ONIVA03G11910, ONIVA03G11920, ONIVA03G11930, ONIVA03G11940, ONIVA03G12030, ONIVA03G12050, ONIVA03G12090, ONIVA03G12130, ONIVA03G12160, ONIVA03G12180, ONIVA03G12190, ONIVA03G12270, ONIVA03G12390, ONIVA03G12430, ONIVA03G12450, ONIVA03G12460,
ONIVA03G12480, ONIVA03G12510, ONIVA03G12530, ONIVA03G12580, ONIVA03G12590, ONIVA03G12600, ONIVA03G12610, ONIVA03G12620, ONIVA03G12630, ONIVA03G12660, ONIVA03G12700, ONIVA03G12770, ONIVA03G12790, ONIVA03G12810, ONIVA03G12840, ONIVA03G12890, ONIVA03G12920, ONIVA03G12950, ONIVA03G13110, ONIVA03G13160, ONIVA03G13250, ONIVA03G13310, ONIVA03G13360, ONIVA03G13380, ONIVA03G13390,
ONIVA03G13440, ONIVA03G13510, ONIVA03G13530, ONIVA03G13560, ONIVA03G13570, ONIVA03G13600, ONIVA03G13650, ONIVA03G13700, ONIVA03G13770, ONIVA03G13810, ONIVA03G13820, ONIVA03G13940, ONIVA03G13990, ONIVA03G14000, ONIVA03G14050, ONIVA03G14060, ONIVA03G14090, ONIVA03G14110, ONIVA03G14170, ONIVA03G14200, ONIVA03G14240, ONIVA03G14270, ONIVA03G14310, ONIVA03G14340, ONIVA03G14360,
ONIVA03G14410, ONIVA03G14450, ONIVA03G14530, ONIVA03G14540, ONIVA03G14550, ONIVA03G14580, ONIVA03G14590, ONIVA03G14600, ONIVA03G14610, ONIVA03G14620, ONIVA03G14630, ONIVA03G14670, ONIVA03G14710, ONIVA03G14740, ONIVA03G14820, ONIVA03G14840, ONIVA03G14850, ONIVA03G14880, ONIVA03G14890, ONIVA03G14950, ONIVA03G14980, ONIVA03G15000, ONIVA03G15020, ONIVA03G15040, ONIVA03G15050,
ONIVA03G15060, ONIVA03G15090, ONIVA03G15120, ONIVA03G15130, ONIVA03G15140, ONIVA03G15180, ONIVA03G15220, ONIVA03G15290, ONIVA03G15330, ONIVA03G15380, ONIVA03G15400, ONIVA03G15420, ONIVA03G15480, ONIVA03G15500, ONIVA03G15520, ONIVA03G15530, ONIVA03G15570, ONIVA03G15590, ONIVA03G15600, ONIVA03G15640, ONIVA03G15660, ONIVA03G15700, ONIVA03G15720, ONIVA03G15760, ONIVA03G15790,
ONIVA03G15800, ONIVA03G15830, ONIVA03G15920, ONIVA03G15970, ONIVA03G15980, ONIVA03G16040, ONIVA03G16060, ONIVA03G16130, ONIVA03G16150, ONIVA03G16190, ONIVA03G16220, ONIVA03G16230, ONIVA03G16280, ONIVA03G16300, ONIVA03G16320, ONIVA03G16350, ONIVA03G16360, ONIVA03G16370, ONIVA03G16390, ONIVA03G16480, ONIVA03G16500, ONIVA03G16510, ONIVA03G16560, ONIVA03G16600, ONIVA03G16620,
ONIVA03G16630, ONIVA03G16730, ONIVA03G16760, ONIVA03G16770, ONIVA03G16800, ONIVA03G16810, ONIVA03G16870, ONIVA03G16890, ONIVA03G16900, ONIVA03G16910, ONIVA03G16980, ONIVA03G17020, ONIVA03G17030, ONIVA03G17060, ONIVA03G17140, ONIVA03G17150, ONIVA03G17190, ONIVA03G17220, ONIVA03G17270, ONIVA03G17330, ONIVA03G17380, ONIVA03G17450, ONIVA03G17480, ONIVA03G17580, ONIVA03G17590,
ONIVA03G17620, ONIVA03G17630, ONIVA03G17640, ONIVA03G17650, ONIVA03G17660, ONIVA03G17690, ONIVA03G17710, ONIVA03G17750, ONIVA03G17780, ONIVA03G17790, ONIVA03G17800, ONIVA03G17810, ONIVA03G17820, ONIVA03G17860, ONIVA03G17870, ONIVA03G17880, ONIVA03G17900, ONIVA03G17950, ONIVA03G17960, ONIVA03G17970, ONIVA03G17980, ONIVA03G17990, ONIVA03G18000, ONIVA03G18010, ONIVA03G18040,
ONIVA03G18050, ONIVA03G18060, ONIVA03G18080, ONIVA03G18090, ONIVA03G18100, ONIVA03G18110, ONIVA03G18120, ONIVA03G18140, ONIVA03G18180, ONIVA03G18190, ONIVA03G18230, ONIVA03G18250, ONIVA03G18260, ONIVA03G18290, ONIVA03G18330, ONIVA03G18340, ONIVA03G18350, ONIVA03G18390, ONIVA03G18410, ONIVA03G18420, ONIVA03G18430, ONIVA03G18480, ONIVA03G18490, ONIVA03G18520, ONIVA03G18540,
ONIVA03G18550, ONIVA03G18570, ONIVA03G18600, ONIVA03G18650, ONIVA03G18690, ONIVA03G18710, ONIVA03G18730, ONIVA03G18760, ONIVA03G18830, ONIVA03G18850, ONIVA03G18880, ONIVA03G18890, ONIVA03G18900, ONIVA03G18920, ONIVA03G18930, ONIVA03G18940, ONIVA03G18960, ONIVA03G18990, ONIVA03G19000, ONIVA03G19010, ONIVA03G19030, ONIVA03G19060, ONIVA03G19080, ONIVA03G19120, ONIVA03G19130,
ONIVA03G19190, ONIVA03G19200, ONIVA03G19250, ONIVA03G19260, ONIVA03G19270, ONIVA03G19280, ONIVA03G19290, ONIVA03G19380, ONIVA03G19420, ONIVA03G19430, ONIVA03G19450, ONIVA03G19460, ONIVA03G19470, ONIVA03G19510, ONIVA03G19520, ONIVA03G19530, ONIVA03G19570, ONIVA03G19580, ONIVA03G19600, ONIVA03G19640, ONIVA03G19700, ONIVA03G19710, ONIVA03G19720, ONIVA03G19750, ONIVA03G19760,
ONIVA03G19780, ONIVA03G19810, ONIVA03G19820, ONIVA03G19830, ONIVA03G19840, ONIVA03G19850, ONIVA03G19860, ONIVA03G19870, ONIVA03G19880, ONIVA03G19890, ONIVA03G19910, ONIVA03G19920, ONIVA03G19940, ONIVA03G19960, ONIVA03G19970, ONIVA03G19980, ONIVA03G20050, ONIVA03G20080, ONIVA03G20090, ONIVA03G20100, ONIVA03G20110, ONIVA03G20150, ONIVA03G20190, ONIVA03G20200, ONIVA03G20210,
ONIVA03G20220, ONIVA03G20240, ONIVA03G20250, ONIVA03G20260, ONIVA03G20340, ONIVA03G20360, ONIVA03G20430, ONIVA03G20580, ONIVA03G20710, ONIVA03G20720, ONIVA03G20760, ONIVA03G20800, ONIVA03G20830, ONIVA03G20850, ONIVA03G20860, ONIVA03G20880, ONIVA03G20890, ONIVA03G20930, ONIVA03G20960, ONIVA03G20970, ONIVA03G20990, ONIVA03G21030, ONIVA03G21040, ONIVA03G21050, ONIVA03G21090,
ONIVA03G21120, ONIVA03G21130, ONIVA03G21150, ONIVA03G21170, ONIVA03G21190, ONIVA03G21200, ONIVA03G21260, ONIVA03G21270, ONIVA03G21280, ONIVA03G21360, ONIVA03G21370, ONIVA03G21420, ONIVA03G21480, ONIVA03G21520, ONIVA03G21530, ONIVA03G21540, ONIVA03G21590, ONIVA03G21600, ONIVA03G21610, ONIVA03G21640, ONIVA03G21650, ONIVA03G21700, ONIVA03G21710, ONIVA03G21730, ONIVA03G21740,
ONIVA03G21800, ONIVA03G21850, ONIVA03G21940, ONIVA03G22000, ONIVA03G22010, ONIVA03G22050, ONIVA03G22070, ONIVA03G22090, ONIVA03G22100, ONIVA03G22110, ONIVA03G22120, ONIVA03G22130, ONIVA03G22140, ONIVA03G22150, ONIVA03G22160, ONIVA03G22190, ONIVA03G22220, ONIVA03G22270, ONIVA03G22390, ONIVA03G22400, ONIVA03G22410, ONIVA03G22420, ONIVA03G22430, ONIVA03G22440, ONIVA03G22480,
ONIVA03G22520, ONIVA03G22540, ONIVA03G22560, ONIVA03G22580, ONIVA03G22620, ONIVA03G22650, ONIVA03G22710, ONIVA03G22740, ONIVA03G22750, ONIVA03G22810, ONIVA03G22830, ONIVA03G22850, ONIVA03G22870, ONIVA03G22880, ONIVA03G22910, ONIVA03G22930, ONIVA03G22940, ONIVA03G22970, ONIVA03G23060, ONIVA03G23150, ONIVA03G23170, ONIVA03G23210, ONIVA03G23220, ONIVA03G23240, ONIVA03G23260,
ONIVA03G23290, ONIVA03G23310, ONIVA03G23320, ONIVA03G23330, ONIVA03G23340, ONIVA03G23350, ONIVA03G23360, ONIVA03G23370, ONIVA03G23380, ONIVA03G23400, ONIVA03G23550, ONIVA03G23570, ONIVA03G23580, ONIVA03G23620, ONIVA03G23630, ONIVA03G23640, ONIVA03G23660, ONIVA03G23700, ONIVA03G23720, ONIVA03G23770, ONIVA03G23780, ONIVA03G23790, ONIVA03G23820, ONIVA03G23840, ONIVA03G23900,
ONIVA03G23970, ONIVA03G24000, ONIVA03G24040, ONIVA03G24060, ONIVA03G24090, ONIVA03G24120, ONIVA03G24130, ONIVA03G24140, ONIVA03G24150, ONIVA03G24210, ONIVA03G24230, ONIVA03G24300, ONIVA03G24320, ONIVA03G24330, ONIVA03G24340, ONIVA03G24350, ONIVA03G24380, ONIVA03G24390, ONIVA03G24420, ONIVA03G24520, ONIVA03G24530, ONIVA03G24630, ONIVA03G24650, ONIVA03G24690, ONIVA03G24780,
ONIVA03G24840, ONIVA03G24890, ONIVA03G24920, ONIVA03G24940, ONIVA03G25020, ONIVA03G25040, ONIVA03G25060, ONIVA03G25070, ONIVA03G25080, ONIVA03G25170, ONIVA03G25180, ONIVA03G25190, ONIVA03G25220, ONIVA03G25230, ONIVA03G25240, ONIVA03G25280, ONIVA03G25330, ONIVA03G25340, ONIVA03G25350, ONIVA03G25360, ONIVA03G25520, ONIVA03G25530, ONIVA03G25550, ONIVA03G25570, ONIVA03G25620,
ONIVA03G25650, ONIVA03G25680, ONIVA03G25710, ONIVA03G25720, ONIVA03G25750, ONIVA03G25770, ONIVA03G25780, ONIVA03G25800, ONIVA03G25900, ONIVA03G25910, ONIVA03G25920, ONIVA03G25930, ONIVA03G25960, ONIVA03G25980, ONIVA03G25990, ONIVA03G26000, ONIVA03G26040, ONIVA03G26050, ONIVA03G26070, ONIVA03G26080, ONIVA03G26090, ONIVA03G26100, ONIVA03G26120, ONIVA03G26140, ONIVA03G26150,
ONIVA03G26170, ONIVA03G26210, ONIVA03G26250, ONIVA03G26280, ONIVA03G26290, ONIVA03G26300, ONIVA03G26320, ONIVA03G26370, ONIVA03G26380, ONIVA03G26420, ONIVA03G26480, ONIVA03G26580, ONIVA03G26600, ONIVA03G26610, ONIVA03G26680, ONIVA03G26700, ONIVA03G26730, ONIVA03G26740, ONIVA03G26760, ONIVA03G26830, ONIVA03G26840, ONIVA03G26860, ONIVA03G26880, ONIVA03G26950, ONIVA03G26980,
ONIVA03G27000, ONIVA03G27010, ONIVA03G27020, ONIVA03G27030, ONIVA03G27050, ONIVA03G27060, ONIVA03G27080, ONIVA03G27090, ONIVA03G27110, ONIVA03G27140, ONIVA03G27150, ONIVA03G27190, ONIVA03G27220, ONIVA03G27290, ONIVA03G27370, ONIVA03G27390, ONIVA03G27400, ONIVA03G27550, ONIVA03G27560, ONIVA03G27570, ONIVA03G27580, ONIVA03G27600, ONIVA03G27610, ONIVA03G27690, ONIVA03G27700,
ONIVA03G27730, ONIVA03G27790, ONIVA03G27800, ONIVA03G27830, ONIVA03G27870, ONIVA03G27900, ONIVA03G27930, ONIVA03G27940, ONIVA03G27970, ONIVA03G27980, ONIVA03G27990, ONIVA03G28010, ONIVA03G28060, ONIVA03G28100, ONIVA03G28230, ONIVA03G28250, ONIVA03G28260, ONIVA03G28310, ONIVA03G28340, ONIVA03G28350, ONIVA03G28370, ONIVA03G28390, ONIVA03G28400, ONIVA03G28430, ONIVA03G28440,
ONIVA03G28450, ONIVA03G28460, ONIVA03G28500, ONIVA03G28510, ONIVA03G28520, ONIVA03G28530, ONIVA03G28590, ONIVA03G28600, ONIVA03G28630, ONIVA03G28690, ONIVA03G28730, ONIVA03G28740, ONIVA03G28780, ONIVA03G28800, ONIVA03G28840, ONIVA03G28860, ONIVA03G28950, ONIVA03G28960, ONIVA03G28970, ONIVA03G29010, ONIVA03G29020, ONIVA03G29100, ONIVA03G29140, ONIVA03G29150, ONIVA03G29190,
ONIVA03G29250, ONIVA03G29290, ONIVA03G29300, ONIVA03G29310, ONIVA03G29340, ONIVA03G29390, ONIVA03G29420, ONIVA03G29470, ONIVA03G29530, ONIVA03G29550, ONIVA03G29560, ONIVA03G29570, ONIVA03G29580, ONIVA03G29590, ONIVA03G29610, ONIVA03G29620, ONIVA03G29670, ONIVA03G29680, ONIVA03G29740, ONIVA03G29760, ONIVA03G29820, ONIVA03G29830, ONIVA03G29900, ONIVA03G29940, ONIVA03G29950,
ONIVA03G30020, ONIVA03G30040, ONIVA03G30060, ONIVA03G30070, ONIVA03G30100, ONIVA03G30110, ONIVA03G30120, ONIVA03G30140, ONIVA03G30160, ONIVA03G30190, ONIVA03G30200, ONIVA03G30210, ONIVA03G30220, ONIVA03G30230, ONIVA03G30240, ONIVA03G30260, ONIVA03G30270, ONIVA03G30280, ONIVA03G30310, ONIVA03G30340, ONIVA03G30380, ONIVA03G30390, ONIVA03G30420, ONIVA03G30500, ONIVA03G30550,
ONIVA03G30570, ONIVA03G30580, ONIVA03G30590, ONIVA03G30720, ONIVA03G30800, ONIVA03G30850, ONIVA03G30900, ONIVA03G30920, ONIVA03G30940, ONIVA03G30990, ONIVA03G31010, ONIVA03G31020, ONIVA03G31040, ONIVA03G31120, ONIVA03G31130, ONIVA03G31170, ONIVA03G31190, ONIVA03G31200, ONIVA03G31230, ONIVA03G31240, ONIVA03G31260, ONIVA03G31280, ONIVA03G31290, ONIVA03G31320, ONIVA03G31330,
ONIVA03G31370, ONIVA03G31450, ONIVA03G31460, ONIVA03G31510, ONIVA03G31550, ONIVA03G31580, ONIVA03G31600, ONIVA03G31610, ONIVA03G31640, ONIVA03G31650, ONIVA03G31680, ONIVA03G31690, ONIVA03G31750, ONIVA03G31830, ONIVA03G31840, ONIVA03G31850, ONIVA03G31880, ONIVA03G31890, ONIVA03G31910, ONIVA03G31940, ONIVA03G31970, ONIVA03G31990, ONIVA03G32050, ONIVA03G32090, ONIVA03G32100,
ONIVA03G32110, ONIVA03G32160, ONIVA03G32170, ONIVA03G32250, ONIVA03G32270, ONIVA03G32310, ONIVA03G32330, ONIVA03G32380, ONIVA03G32390, ONIVA03G32400, ONIVA03G32410, ONIVA03G32430, ONIVA03G32440, ONIVA03G32500, ONIVA03G32520, ONIVA03G32600, ONIVA03G32610, ONIVA03G32630, ONIVA03G32640, ONIVA03G32680, ONIVA03G32740, ONIVA03G32860, ONIVA03G32870, ONIVA03G32880, ONIVA03G32940,
ONIVA03G32950, ONIVA03G32960, ONIVA03G32990, ONIVA03G33000, ONIVA03G33010, ONIVA03G33030, ONIVA03G33070, ONIVA03G33080, ONIVA03G33090, ONIVA03G33120, ONIVA03G33150, ONIVA03G33180, ONIVA03G33250, ONIVA03G33280, ONIVA03G33360, ONIVA03G33370, ONIVA03G33450, ONIVA03G33470, ONIVA03G33490, ONIVA03G33500, ONIVA03G33530, ONIVA03G33540, ONIVA03G33570, ONIVA03G33600, ONIVA03G33620,
ONIVA03G33640, ONIVA03G33650, ONIVA03G33720, ONIVA03G33750, ONIVA03G33770, ONIVA03G33790, ONIVA03G33810, ONIVA03G33820, ONIVA03G33860, ONIVA03G33870, ONIVA03G33880, ONIVA03G33920, ONIVA03G33930, ONIVA03G33970, ONIVA03G33990, ONIVA03G34010, ONIVA03G34020, ONIVA03G34040, ONIVA03G34070, ONIVA03G34110, ONIVA03G34150, ONIVA03G34170, ONIVA03G34180, ONIVA03G34210, ONIVA03G34280,
ONIVA03G34300, ONIVA03G34320, ONIVA03G34350, ONIVA03G34380, ONIVA03G34390, ONIVA03G34410, ONIVA03G34430, ONIVA03G34470, ONIVA03G34510, ONIVA03G34570, ONIVA03G34590, ONIVA03G34600, ONIVA03G34640, ONIVA03G34680, ONIVA03G34730, ONIVA03G34740, ONIVA03G34770, ONIVA03G34780, ONIVA03G34790, ONIVA03G34800, ONIVA03G34880, ONIVA03G34920, ONIVA03G34940, ONIVA03G34950, ONIVA03G34960,
ONIVA03G34990, ONIVA03G35010, ONIVA03G35030, ONIVA03G35040, ONIVA03G35050, ONIVA03G35060, ONIVA03G35070, ONIVA03G35100, ONIVA03G35110, ONIVA03G35130, ONIVA03G35150, ONIVA03G35160, ONIVA03G35170, ONIVA03G35200, ONIVA03G35240, ONIVA03G35260, ONIVA03G35270, ONIVA03G35280, ONIVA03G35290, ONIVA03G35300, ONIVA03G35320, ONIVA03G35340, ONIVA03G35480, ONIVA03G35490, ONIVA03G35500,
ONIVA03G35510, ONIVA03G35530, ONIVA03G35540, ONIVA03G35550, ONIVA03G35580, ONIVA03G35590, ONIVA03G35610, ONIVA03G35630, ONIVA03G35640, ONIVA03G35650, ONIVA03G35700, ONIVA03G35710, ONIVA03G35740, ONIVA03G35770, ONIVA03G35780, ONIVA03G35790, ONIVA03G35810, ONIVA03G35820, ONIVA03G35840, ONIVA03G35850, ONIVA03G35880, ONIVA03G35890, ONIVA03G35910, ONIVA03G35960, ONIVA03G35970,
ONIVA03G36050, ONIVA03G36110, ONIVA03G36120, ONIVA03G36130, ONIVA03G36150, ONIVA03G36180, ONIVA03G36230, ONIVA03G36300, ONIVA03G36340, ONIVA03G36360, ONIVA03G36390, ONIVA03G36470, ONIVA03G36480, ONIVA03G36520, ONIVA03G36530, ONIVA03G36540, ONIVA03G36550, ONIVA03G36560, ONIVA03G36630, ONIVA03G36780, ONIVA03G36790, ONIVA03G36910, ONIVA03G36950, ONIVA03G36980, ONIVA03G37000,
ONIVA03G37010, ONIVA03G37030, ONIVA03G37050, ONIVA03G37070, ONIVA03G37120, ONIVA03G37300, ONIVA03G37310, ONIVA03G37330, ONIVA03G37360, ONIVA03G37400, ONIVA03G37430, ONIVA03G37440, ONIVA03G37450, ONIVA03G37460, ONIVA03G37510, ONIVA03G37520, ONIVA03G37530, ONIVA03G37560, ONIVA03G37570, ONIVA03G37600, ONIVA03G37620, ONIVA03G37630, ONIVA03G37650, ONIVA03G37660, ONIVA03G37670,
ONIVA03G37680, ONIVA03G37700, ONIVA03G37710, ONIVA03G37720, ONIVA03G37750, ONIVA03G37760, ONIVA03G37780, ONIVA03G37810, ONIVA03G37870, ONIVA03G37890, ONIVA03G37900, ONIVA03G37980, ONIVA03G38020, ONIVA03G38060, ONIVA03G38080, ONIVA03G38100, ONIVA03G38130, ONIVA03G38140, ONIVA03G38150, ONIVA03G38180, ONIVA03G38190, ONIVA03G38210, ONIVA03G38230, ONIVA03G38240, ONIVA03G38290,
ONIVA03G38310, ONIVA03G38320, ONIVA03G38340, ONIVA03G38350, ONIVA03G38380, ONIVA03G38390, ONIVA03G38400, ONIVA03G38410, ONIVA03G38450, ONIVA03G38460, ONIVA03G38470, ONIVA03G38520, ONIVA03G38550, ONIVA03G38580, ONIVA03G38590, ONIVA03G38600, ONIVA03G38610, ONIVA03G38650, ONIVA03G38670, ONIVA03G38710, ONIVA03G38730, ONIVA03G38750, ONIVA03G38780, ONIVA03G38830, ONIVA03G38850,
ONIVA03G38920, ONIVA03G38940, ONIVA03G38950, ONIVA03G38980, ONIVA03G39020, ONIVA03G39030, ONIVA03G39040, ONIVA03G39060, ONIVA03G39070, ONIVA03G39080, ONIVA03G39090, ONIVA03G39130, ONIVA03G39150, ONIVA03G39160, ONIVA03G39170, ONIVA03G39220, ONIVA03G39240, ONIVA03G39280, ONIVA03G39290, ONIVA03G39330, ONIVA03G39380, ONIVA03G39440, ONIVA03G39450, ONIVA03G39460, ONIVA03G39480,
ONIVA03G39510, ONIVA03G39520, ONIVA03G39580, ONIVA03G39590, ONIVA03G39600, ONIVA03G39700, ONIVA03G39730, ONIVA03G39750, ONIVA03G39840, ONIVA03G39850, ONIVA03G39860, ONIVA03G39930, ONIVA03G39940, ONIVA03G39950, ONIVA03G39970, ONIVA03G39980, ONIVA03G39990, ONIVA03G40000, ONIVA03G40010, ONIVA03G40050, ONIVA03G40080, ONIVA03G40100, ONIVA03G40110, ONIVA03G40140, ONIVA03G40150,
ONIVA03G40170, ONIVA03G40190, ONIVA03G40260, ONIVA03G40280, ONIVA03G40310, ONIVA03G40330, ONIVA03G40440, ONIVA03G40460, ONIVA03G40470, ONIVA03G40500, ONIVA03G40510, ONIVA03G40530, ONIVA03G40550, ONIVA03G40570, ONIVA03G40580, ONIVA03G40600, ONIVA03G40670, ONIVA03G40690, ONIVA03G40710, ONIVA03G40740, ONIVA03G40800, ONIVA03G40810, ONIVA03G40890, ONIVA03G40900, ONIVA03G40950,
ONIVA03G41040, ONIVA03G41050, ONIVA03G41060, ONIVA03G41080, ONIVA03G41100, ONIVA03G41120, ONIVA03G41130, ONIVA03G41140, ONIVA03G41150, ONIVA03G41160, ONIVA03G41180, ONIVA03G41220, ONIVA03G41280, ONIVA03G41300, ONIVA03G41310, ONIVA03G41340, ONIVA03G41390, ONIVA03G41420, ONIVA03G41470, ONIVA03G41490, ONIVA03G41500, ONIVA03G41510, ONIVA03G41540, ONIVA03G41560, ONIVA03G41570,
ONIVA03G41630, ONIVA03G41680, ONIVA03G41690, ONIVA03G41710, ONIVA03G41720, ONIVA03G41740, ONIVA03G41760, ONIVA03G41780, ONIVA03G41810, ONIVA03G41820, ONIVA03G41850, ONIVA03G41860, ONIVA03G41900, ONIVA03G41940, ONIVA03G41990, ONIVA03G42010, ONIVA03G42070, ONIVA03G42080, ONIVA03G42090, ONIVA03G42100, ONIVA03G42150, ONIVA03G42180, ONIVA03G42210, ONIVA03G42260, ONIVA03G42270,
ONIVA03G42300, ONIVA03G42320, ONIVA03G42360, ONIVA03G42380, ONIVA03G42410, ONIVA03G42430, ONIVA03G42440, ONIVA03G42500, ONIVA03G42520, ONIVA03G42540, ONIVA03G42570, ONIVA03G42580, ONIVA03G42590, ONIVA03G42600, ONIVA03G42610, ONIVA03G42630, ONIVA03G42640, ONIVA03G42650, ONIVA03G42670, ONIVA03G42680, ONIVA03G42760, ONIVA03G42770, ONIVA03G42870, ONIVA03G42880, ONIVA03G42900,
ONIVA03G42910, ONIVA03G42980, ONIVA03G43010, ONIVA03G43030, ONIVA03G43060, ONIVA03G43070, ONIVA03G43110, ONIVA03G43130, ONIVA03G43140, ONIVA03G43150, ONIVA03G43200, ONIVA03G43210, ONIVA03G43220, ONIVA03G43230, ONIVA03G43240, ONIVA03G43250, ONIVA03G43260, ONIVA03G43290, ONIVA03G43300, ONIVA03G43320, ONIVA03G43350, ONIVA03G43360, ONIVA03G43380, ONIVA03G43390, ONIVA03G43430,
ONIVA03G43440, ONIVA03G43450, ONIVA03G43470, ONIVA03G43480, ONIVA03G43490, ONIVA03G43500, ONIVA03G43510, ONIVA03G43520, ONIVA03G43550, ONIVA03G43580, ONIVA03G43620, ONIVA03G43630, ONIVA03G43690, ONIVA03G43730, ONIVA03G43740, ONIVA03G43760, ONIVA03G43770, ONIVA03G43820, ONIVA03G43850, ONIVA03G43870, ONIVA03G43890, ONIVA03G43900, ONIVA03G43910, ONIVA03G43930, ONIVA03G44060,
ONIVA03G44070, ONIVA04G00010, ONIVA04G00070, ONIVA04G00080, ONIVA04G00090, ONIVA04G00110, ONIVA04G00120, ONIVA04G00130, ONIVA04G00200, ONIVA04G00300, ONIVA04G00460, ONIVA04G00480, ONIVA04G00500, ONIVA04G00510, ONIVA04G00600, ONIVA04G00610, ONIVA04G00620, ONIVA04G00640, ONIVA04G00680, ONIVA04G00700, ONIVA04G00770, ONIVA04G00830, ONIVA04G00960, ONIVA04G00980, ONIVA04G01120,
ONIVA04G01220, ONIVA04G01240, ONIVA04G01250, ONIVA04G01330, ONIVA04G01340, ONIVA04G01420, ONIVA04G01440, ONIVA04G01450, ONIVA04G01500, ONIVA04G01520, ONIVA04G01610, ONIVA04G01680, ONIVA04G01690, ONIVA04G01780, ONIVA04G01790, ONIVA04G01860, ONIVA04G01880, ONIVA04G01900, ONIVA04G01930, ONIVA04G01960, ONIVA04G02000, ONIVA04G02010, ONIVA04G02050, ONIVA04G02100, ONIVA04G02120,
ONIVA04G02130, ONIVA04G02140, ONIVA04G02160, ONIVA04G02180, ONIVA04G02200, ONIVA04G02440, ONIVA04G02450, ONIVA04G02490, ONIVA04G02520, ONIVA04G02560, ONIVA04G02590, ONIVA04G02690, ONIVA04G02700, ONIVA04G02730, ONIVA04G02760, ONIVA04G02780, ONIVA04G02830, ONIVA04G02870, ONIVA04G02890, ONIVA04G02980, ONIVA04G03030, ONIVA04G03070, ONIVA04G03120, ONIVA04G03130, ONIVA04G03180,
ONIVA04G03200, ONIVA04G03280, ONIVA04G03290, ONIVA04G03320, ONIVA04G03330, ONIVA04G03360, ONIVA04G03400, ONIVA04G03410, ONIVA04G03420, ONIVA04G03480, ONIVA04G03550, ONIVA04G03570, ONIVA04G03620, ONIVA04G03630, ONIVA04G03650, ONIVA04G03690, ONIVA04G03740, ONIVA04G03750, ONIVA04G03760, ONIVA04G03780, ONIVA04G03790, ONIVA04G03800, ONIVA04G03900, ONIVA04G03930, ONIVA04G04020,
ONIVA04G04030, ONIVA04G04040, ONIVA04G04050, ONIVA04G04060, ONIVA04G04080, ONIVA04G04090, ONIVA04G04100, ONIVA04G04130, ONIVA04G04140, ONIVA04G04160, ONIVA04G04170, ONIVA04G04230, ONIVA04G04240, ONIVA04G04290, ONIVA04G04360, ONIVA04G04390, ONIVA04G04430, ONIVA04G04440, ONIVA04G04460, ONIVA04G04490, ONIVA04G04500, ONIVA04G04520, ONIVA04G04540, ONIVA04G04610, ONIVA04G04620,
ONIVA04G04640, ONIVA04G04660, ONIVA04G04700, ONIVA04G04740, ONIVA04G04750, ONIVA04G04760, ONIVA04G04810, ONIVA04G04830, ONIVA04G04850, ONIVA04G04880, ONIVA04G04920, ONIVA04G04930, ONIVA04G04940, ONIVA04G04970, ONIVA04G04990, ONIVA04G05050, ONIVA04G05090, ONIVA04G05100, ONIVA04G05170, ONIVA04G05200, ONIVA04G05210, ONIVA04G05280, ONIVA04G05290, ONIVA04G05330, ONIVA04G05340,
ONIVA04G05350, ONIVA04G05370, ONIVA04G05380, ONIVA04G05390, ONIVA04G05460, ONIVA04G05480, ONIVA04G05490, ONIVA04G05500, ONIVA04G05520, ONIVA04G05550, ONIVA04G05560, ONIVA04G05630, ONIVA04G05730, ONIVA04G05750, ONIVA04G05760, ONIVA04G05770, ONIVA04G05780, ONIVA04G05800, ONIVA04G05810, ONIVA04G05870, ONIVA04G05880, ONIVA04G05920, ONIVA04G05940, ONIVA04G06010, ONIVA04G06020,
ONIVA04G06040, ONIVA04G06050, ONIVA04G06070, ONIVA04G06080, ONIVA04G06110, ONIVA04G06140, ONIVA04G06150, ONIVA04G06170, ONIVA04G06210, ONIVA04G06230, ONIVA04G06250, ONIVA04G06290, ONIVA04G06330, ONIVA04G06450, ONIVA04G06460, ONIVA04G06500, ONIVA04G06510, ONIVA04G06520, ONIVA04G06580, ONIVA04G06680, ONIVA04G06690, ONIVA04G06700, ONIVA04G06710, ONIVA04G06760, ONIVA04G06770,
ONIVA04G06780, ONIVA04G06790, ONIVA04G06850, ONIVA04G06860, ONIVA04G06880, ONIVA04G06900, ONIVA04G06910, ONIVA04G06920, ONIVA04G06930, ONIVA04G06940, ONIVA04G06960, ONIVA04G06980, ONIVA04G07000, ONIVA04G07010, ONIVA04G07020, ONIVA04G07030, ONIVA04G07140, ONIVA04G07270, ONIVA04G07280, ONIVA04G07490, ONIVA04G07530, ONIVA04G07550, ONIVA04G07590, ONIVA04G07600, ONIVA04G07640,
ONIVA04G07660, ONIVA04G07700, ONIVA04G07710, ONIVA04G07750, ONIVA04G07810, ONIVA04G07870, ONIVA04G07890, ONIVA04G07910, ONIVA04G07940, ONIVA04G07950, ONIVA04G08060, ONIVA04G08070, ONIVA04G08090, ONIVA04G08120, ONIVA04G08130, ONIVA04G08180, ONIVA04G08210, ONIVA04G08230, ONIVA04G08240, ONIVA04G08270, ONIVA04G08300, ONIVA04G08400, ONIVA04G08430, ONIVA04G08440, ONIVA04G08450,
ONIVA04G08510, ONIVA04G08520, ONIVA04G08550, ONIVA04G08580, ONIVA04G08590, ONIVA04G08620, ONIVA04G08630, ONIVA04G08650, ONIVA04G08660, ONIVA04G08670, ONIVA04G08690, ONIVA04G08700, ONIVA04G08710, ONIVA04G08720, ONIVA04G08790, ONIVA04G08800, ONIVA04G08810, ONIVA04G08830, ONIVA04G08900, ONIVA04G08920, ONIVA04G08940, ONIVA04G09020, ONIVA04G09090, ONIVA04G09100, ONIVA04G09110,
ONIVA04G09120, ONIVA04G09170, ONIVA04G09200, ONIVA04G09220, ONIVA04G09240, ONIVA04G09280, ONIVA04G09290, ONIVA04G09310, ONIVA04G09330, ONIVA04G09350, ONIVA04G09370, ONIVA04G09390, ONIVA04G09420, ONIVA04G09430, ONIVA04G09440, ONIVA04G09480, ONIVA04G09490, ONIVA04G09500, ONIVA04G09510, ONIVA04G09520, ONIVA04G09540, ONIVA04G09650, ONIVA04G09690, ONIVA04G09730, ONIVA04G09840,
ONIVA04G09850, ONIVA04G09870, ONIVA04G09910, ONIVA04G09920, ONIVA04G09950, ONIVA04G09990, ONIVA04G10010, ONIVA04G10030, ONIVA04G10050, ONIVA04G10060, ONIVA04G10080, ONIVA04G10110, ONIVA04G10160, ONIVA04G10170, ONIVA04G10180, ONIVA04G10200, ONIVA04G10210, ONIVA04G10220, ONIVA04G10270, ONIVA04G10300, ONIVA04G10330, ONIVA04G10350, ONIVA04G10360, ONIVA04G10430, ONIVA04G10440,
ONIVA04G10510, ONIVA04G10520, ONIVA04G10670, ONIVA04G10690, ONIVA04G10720, ONIVA04G10750, ONIVA04G10760, ONIVA04G10790, ONIVA04G10850, ONIVA04G10860, ONIVA04G10920, ONIVA04G10940, ONIVA04G10960, ONIVA04G11030, ONIVA04G11050, ONIVA04G11070, ONIVA04G11110, ONIVA04G11120, ONIVA04G11130, ONIVA04G11140, ONIVA04G11150, ONIVA04G11180, ONIVA04G11190, ONIVA04G11210, ONIVA04G11220,
ONIVA04G11270, ONIVA04G11290, ONIVA04G11310, ONIVA04G11320, ONIVA04G11330, ONIVA04G11340, ONIVA04G11350, ONIVA04G11360, ONIVA04G11370, ONIVA04G11380, ONIVA04G11430, ONIVA04G11440, ONIVA04G11510, ONIVA04G11530, ONIVA04G11550, ONIVA04G11560, ONIVA04G11570, ONIVA04G11590, ONIVA04G11600, ONIVA04G11610, ONIVA04G11620, ONIVA04G11640, ONIVA04G11660, ONIVA04G11670, ONIVA04G11680,
ONIVA04G11730, ONIVA04G11740, ONIVA04G11750, ONIVA04G11760, ONIVA04G11810, ONIVA04G11820, ONIVA04G11830, ONIVA04G11840, ONIVA04G11890, ONIVA04G11910, ONIVA04G11920, ONIVA04G11950, ONIVA04G11970, ONIVA04G12020, ONIVA04G12040, ONIVA04G12050, ONIVA04G12070, ONIVA04G12160, ONIVA04G12180, ONIVA04G12200, ONIVA04G12250, ONIVA04G12270, ONIVA04G12360, ONIVA04G12370, ONIVA04G12380,
ONIVA04G12390, ONIVA04G12480, ONIVA04G12490, ONIVA04G12510, ONIVA04G12600, ONIVA04G12610, ONIVA04G12640, ONIVA04G12650, ONIVA04G12680, ONIVA04G12690, ONIVA04G12750, ONIVA04G12790, ONIVA04G12830, ONIVA04G12890, ONIVA04G12930, ONIVA04G12940, ONIVA04G12980, ONIVA04G12990, ONIVA04G13020, ONIVA04G13030, ONIVA04G13080, ONIVA04G13110, ONIVA04G13170, ONIVA04G13180, ONIVA04G13240,
ONIVA04G13250, ONIVA04G13260, ONIVA04G13270, ONIVA04G13280, ONIVA04G13290, ONIVA04G13310, ONIVA04G13320, ONIVA04G13390, ONIVA04G13410, ONIVA04G13420, ONIVA04G13510, ONIVA04G13540, ONIVA04G13550, ONIVA04G13570, ONIVA04G13610, ONIVA04G13620, ONIVA04G13630, ONIVA04G13720, ONIVA04G13780, ONIVA04G13810, ONIVA04G13820, ONIVA04G13830, ONIVA04G13840, ONIVA04G13850, ONIVA04G13890,
ONIVA04G13960, ONIVA04G14040, ONIVA04G14100, ONIVA04G14110, ONIVA04G14120, ONIVA04G14140, ONIVA04G14150, ONIVA04G14190, ONIVA04G14220, ONIVA04G14240, ONIVA04G14280, ONIVA04G14300, ONIVA04G14320, ONIVA04G14330, ONIVA04G14340, ONIVA04G14350, ONIVA04G14370, ONIVA04G14390, ONIVA04G14420, ONIVA04G14430, ONIVA04G14460, ONIVA04G14480, ONIVA04G14530, ONIVA04G14540, ONIVA04G14580,
ONIVA04G14600, ONIVA04G14610, ONIVA04G14640, ONIVA04G14650, ONIVA04G14660, ONIVA04G14670, ONIVA04G14720, ONIVA04G14740, ONIVA04G14810, ONIVA04G14830, ONIVA04G14840, ONIVA04G14850, ONIVA04G14890, ONIVA04G14920, ONIVA04G14940, ONIVA04G14950, ONIVA04G14960, ONIVA04G15030, ONIVA04G15040, ONIVA04G15080, ONIVA04G15090, ONIVA04G15150, ONIVA04G15210, ONIVA04G15230, ONIVA04G15270,
ONIVA04G15300, ONIVA04G15310, ONIVA04G15340, ONIVA04G15370, ONIVA04G15440, ONIVA04G15470, ONIVA04G15490, ONIVA04G15500, ONIVA04G15510, ONIVA04G15580, ONIVA04G15600, ONIVA04G15620, ONIVA04G15660, ONIVA04G15730, ONIVA04G15750, ONIVA04G15760, ONIVA04G15830, ONIVA04G15850, ONIVA04G15870, ONIVA04G15900, ONIVA04G15920, ONIVA04G15930, ONIVA04G15960, ONIVA04G16040, ONIVA04G16050,
ONIVA04G16060, ONIVA04G16150, ONIVA04G16180, ONIVA04G16260, ONIVA04G16270, ONIVA04G16300, ONIVA04G16310, ONIVA04G16320, ONIVA04G16340, ONIVA04G16350, ONIVA04G16360, ONIVA04G16370, ONIVA04G16400, ONIVA04G16420, ONIVA04G16430, ONIVA04G16440, ONIVA04G16450, ONIVA04G16460, ONIVA04G16500, ONIVA04G16510, ONIVA04G16540, ONIVA04G16550, ONIVA04G16570, ONIVA04G16580, ONIVA04G16600,
ONIVA04G16630, ONIVA04G16660, ONIVA04G16670, ONIVA04G16680, ONIVA04G16750, ONIVA04G16770, ONIVA04G16780, ONIVA04G16810, ONIVA04G16840, ONIVA04G16870, ONIVA04G16920, ONIVA04G16930, ONIVA04G17010, ONIVA04G17030, ONIVA04G17090, ONIVA04G17150, ONIVA04G17160, ONIVA04G17200, ONIVA04G17210, ONIVA04G17220, ONIVA04G17230, ONIVA04G17280, ONIVA04G17350, ONIVA04G17480, ONIVA04G17510,
ONIVA04G17530, ONIVA04G17540, ONIVA04G17570, ONIVA04G17600, ONIVA04G17630, ONIVA04G17640, ONIVA04G17650, ONIVA04G17660, ONIVA04G17670, ONIVA04G17690, ONIVA04G17700, ONIVA04G17710, ONIVA04G17730, ONIVA04G17810, ONIVA04G17830, ONIVA04G17850, ONIVA04G17870, ONIVA04G17900, ONIVA04G17950, ONIVA04G17960, ONIVA04G17970, ONIVA04G17980, ONIVA04G18020, ONIVA04G18160, ONIVA04G18170,
ONIVA04G18220, ONIVA04G18270, ONIVA04G18290, ONIVA04G18300, ONIVA04G18340, ONIVA04G18350, ONIVA04G18400, ONIVA04G18480, ONIVA04G18510, ONIVA04G18650, ONIVA04G18710, ONIVA04G18730, ONIVA04G18750, ONIVA04G18760, ONIVA04G18790, ONIVA04G18800, ONIVA04G18810, ONIVA04G18830, ONIVA04G18850, ONIVA04G18860, ONIVA04G18890, ONIVA04G18900, ONIVA04G18950, ONIVA04G18970, ONIVA04G18980,
ONIVA04G19010, ONIVA04G19020, ONIVA04G19030, ONIVA04G19080, ONIVA04G19090, ONIVA04G19110, ONIVA04G19130, ONIVA04G19210, ONIVA04G19220, ONIVA04G19280, ONIVA04G19350, ONIVA04G19360, ONIVA04G19420, ONIVA04G19450, ONIVA04G19510, ONIVA04G19530, ONIVA04G19590, ONIVA04G19620, ONIVA04G19700, ONIVA04G19720, ONIVA04G19780, ONIVA04G19790, ONIVA04G19800, ONIVA04G19840, ONIVA04G19900

Regulon: ONIVA03G05350 targets
